EMBL GEMs Bacillus aidingensis DSM 18341: Oxidative Phosphorylation
Organism: Bacillus aidingensis DSM 18341
15 reactions and 17 genes.
The model file names no subsystems; reactions are grouped by the subsystem or pathway that their identifiers have in BiGG, VMH, KEGG or MetaCyc, so a group may be only a fragment of its pathway.

1. Glycerol-3-phosphate dehydrogenase (ubiquinone-8) (G3PD5)
   Glycerol 3-phosphate + Ubiquinone-8 => Dihydroxyacetone phosphate + Ubiquinol-8  (cytosol)
   Genes: WP_026702504.1

2. Glycerol-3-phosphate dehydrogenase (menaquinone-8) (G3PD6)
   Glycerol 3-phosphate + Menaquinone 8 => Dihydroxyacetone phosphate + Menaquinol 8  (cytosol)
   Genes: WP_026702504.1

3. Glucose dehydrogenase (ubiquinone-8 as acceptor) (periplasm) (GLCDpp)
   Ubiquinone-8 [cytosol] + D-Glucose [periplasm] + H2O [periplasm] => Ubiquinol-8 [cytosol] + D-Gluconate [periplasm] + H+ [periplasm]
   Genes: WP_026703287.1

4. L-Lactate dehydrogenase (ubiquinone) (L_LACD2), EC 1.1.2.3
   L-Lactate + Ubiquinone-8 => Pyruvate + Ubiquinol-8  (cytosol)
   Genes: WP_026702487.1 and WP_026702488.1 and WP_026702489.1

5. L-Lactate dehydrogenase (menaquinone) (L_LACD3), EC 1.1.2.3
   L-Lactate + Menaquinone 8 => Menaquinol 8 + Pyruvate  (cytosol)
   Genes: WP_026702487.1 and WP_026702488.1 and WP_026702489.1

6. NADH dehydrogenase (menaquinone-8 & 0 protons) (NADH10)
   H+ + Menaquinone 8 + NADH => Menaquinol 8 + NAD+  (cytosol)
   Genes: WP_026702714.1 or WP_084414210.1

7. NADH dehydrogenase (ubiquinone-8 ) (NADH5)
   H+ + NADH + Ubiquinone-8 => NAD+ + Ubiquinol-8  (cytosol)
   Genes: WP_026701751.1 or WP_084414210.1

8. NADPH Quinone Reductase (Ubiquinone-8) (NADPHQR2)
   H+ + NADPH + Ubiquinone-8 => NADP+ + Ubiquinol-8  (cytosol)
   Genes: WP_026702632.1

9. NADPH Quinone Reductase (Menaquinone-8) (NADPHQR3)
   H+ + Menaquinone 8 + NADPH => Menaquinol 8 + NADP+  (cytosol)
   Genes: WP_026702714.1

10. Nitrite Reductase (NADH) (NTRIR2x), EC 1.7.1.4
   5 H+ + 3 NADH + Nitrite => 2 H2O + 3 NAD+ + Ammonium  (cytosol)
   Genes: WP_026701326.1 and WP_026701327.1

11. QRr
   H+ + NADPH + Ubiquinone => NADP+ + Ubiquinol  (cytosol)
   Genes: WP_084414202.1

12. Thioredoxin reductase (NADPH) (TRDR), EC 1.8.1.9
   H+ + NADPH + Oxidized thioredoxin => NADP+ + Reduced thioredoxin  (cytosol)
   Genes: WP_026700691.1 or WP_026701956.1 or WP_026702663.1 or WP_026703158.1 or WP_026703279.1

13. Glycerol-3-phosphate dehydrogenase (demethylmenaquinone-8) (G3PD7), EC 1.1.99.5
   2-Demethylmenaquinone 8 + Glycerol 3-phosphate => 2-Demethylmenaquinol 8 + Dihydroxyacetone phosphate  (cytosol)
   Genes: WP_026702504.1

14. Trimethylamine N-oxide reductase (demethylmenaquinol 8) (TMAOR2e)
   2-Demethylmenaquinol 8 [cytosol] + H+ [extracellular space] + Trimethylamine N-oxide [extracellular space] => 2-Demethylmenaquinone 8 [cytosol] + H2O [extracellular space] + Trimethylamine [extracellular space]

15. NADH dehydrogenase (demethylmenaquinone-8 & 0 protons) (NADH9)
   2-Demethylmenaquinone 8 + H+ + NADH => 2-Demethylmenaquinol 8 + NAD+  (cytosol)
   Genes: WP_084414210.1

Genes: WP_026702504.1, WP_026703287.1, WP_026702487.1, WP_026702488.1, WP_026702489.1, WP_026702714.1, WP_084414210.1, WP_026701751.1, WP_026702632.1, WP_026701326.1, WP_026701327.1, WP_084414202.1, WP_026700691.1, WP_026701956.1, WP_026702663.1, WP_026703158.1, WP_026703279.1